# Peptidoglycan biosynthesis - Thiohalocapsa sp. PB-PSB1
KEGG pathway thip00550
Organism: Thiohalocapsa sp. PB-PSB1 (Prokaryotes > Bacteria > other Gammaproteobacteria > Thiohalocapsa)
Projected from a reference pathway through KEGG orthologs, so not all of it need apply to this organism.
Class: Metabolism > Glycan biosynthesis and metabolism

[Reactions]
  UDP-N-acetyl-alpha-D-glucosamine => UDP-N-acetyl-3-(1-carboxyvinyl)-D-glucosamine. Phosphoenolpyruvate + UDP-N-acetyl-alpha-D-glucosamine <=> UDP-N-acetyl-3-(1-carboxyvinyl)-D-glucosamine + Orthophosphate (R00660, EC 2.5.1.7). Catalysed by UDP-N-acetylglucosamine 1-carboxyvinyltransferase: murA (N838_26110).
  UDP-N-acetyl-3-(1-carboxyvinyl)-D-glucosamine => UDP-N-acetylmuramate. UDP-N-acetylmuramate + NAD+ <=> UDP-N-acetyl-3-(1-carboxyvinyl)-D-glucosamine + NADH + H+ (R03191, EC 1.3.1.98). Catalysed by UDP-N-acetylmuramate dehydrogenase: murB (N838_27370).
  UDP-N-acetylmuramate => UDP-N-acetylmuramoyl-L-alanine. ATP + UDP-N-acetylmuramate + L-Alanine <=> ADP + Orthophosphate + UDP-N-acetylmuramoyl-L-alanine (R03193, EC 6.3.2.8). Catalysed by UDP-N-acetylmuramate--alanine ligase: murC (N838_27365).
  UDP-N-acetylmuramoyl-L-alanine => UDP-N-acetylmuramoyl-L-alanyl-D-glutamate. ATP + UDP-N-acetylmuramoyl-L-alanine + D-Glutamate <=> ADP + Orthophosphate + UDP-N-acetylmuramoyl-L-alanyl-D-glutamate (R02783, EC 6.3.2.9). Catalysed by UDP-N-acetylmuramoylalanine--D-glutamate ligase: N838_27345.
  UDP-N-acetylmuramoyl-L-alanyl-gamma-D-glutamyl-L-lysine + D-Alanyl-D-alanine => UDPMurNAc(oyl-L-Ala-D-gamma-Glu-L-Lys-D-Ala-D-Ala). ATP + UDP-N-acetylmuramoyl-L-alanyl-gamma-D-glutamyl-L-lysine + D-Alanyl-D-alanine <=> ADP + Orthophosphate + UDPMurNAc(oyl-L-Ala-D-gamma-Glu-L-Lys-D-Ala-D-Ala) (R04573, EC 6.3.2.10). Catalysed by UDP-N-acetylmuramoyl-tripeptide--D-alanyl-D-alanine ligase: N838_27335.
  UDPMurNAc(oyl-L-Ala-D-gamma-Glu-L-Lys-D-Ala-D-Ala) + di-trans,poly-cis-Undecaprenyl phosphate => MurAc(oyl-L-Ala-D-gamma-Glu-L-Lys-D-Ala-D-Ala)-diphospho-undecaprenol. UDPMurNAc(oyl-L-Ala-D-gamma-Glu-L-Lys-D-Ala-D-Ala) + di-trans,poly-cis-Undecaprenyl phosphate <=> UMP + MurAc(oyl-L-Ala-D-gamma-Glu-L-Lys-D-Ala-D-Ala)-diphospho-undecaprenol (R05629, EC 2.7.8.13). Catalysed by phospho-N-acetylmuramoyl-pentapeptide-transferase: N838_27340.
  MurAc(oyl-L-Ala-D-gamma-Glu-L-Lys-D-Ala-D-Ala)-diphospho-undecaprenol => Undecaprenyl-diphospho-N-acetylmuramoyl-(N-acetylglucosamine)-L-alanyl-gamma-D-glutamyl-L-lysyl-D-alanyl-D-alanine. MurAc(oyl-L-Ala-D-gamma-Glu-L-Lys-D-Ala-D-Ala)-diphospho-undecaprenol + UDP-N-acetyl-alpha-D-glucosamine <=> Undecaprenyl-diphospho-N-acetylmuramoyl-(N-acetylglucosamine)-L-alanyl-gamma-D-glutamyl-L-lysyl-D-alanyl-D-alanine + UDP (R05662, EC 2.4.1.227). Catalysed by UDP-N-acetylglucosamine--N-acetylmuramyl-(pentapeptide) pyrophosphoryl-undecaprenol N-acetylglucosamine transferase: murG (N838_27355).
  UDP-N-acetylmuramoyl-L-alanyl-D-glutamate => UDP-N-acetylmuramoyl-L-alanyl-gamma-D-glutamyl-meso-2,6-diaminopimelate. ATP + UDP-N-acetylmuramoyl-L-alanyl-D-glutamate + meso-2,6-Diaminoheptanedioate <=> ADP + Orthophosphate + UDP-N-acetylmuramoyl-L-alanyl-gamma-D-glutamyl-meso-2,6-diaminopimelate (R02788, EC 6.3.2.13). Catalysed by UDP-N-acetylmuramoyl-L-alanyl-D-glutamate--2,6-diaminopimelate ligase: N838_07740.
  UDP-N-acetylmuramoyl-L-alanyl-gamma-D-glutamyl-meso-2,6-diaminopimelate + D-Alanyl-D-alanine => UDP-N-acetylmuramoyl-L-alanyl-D-glutamyl-6-carboxy-L-lysyl-D-alanyl-D-alanine. ATP + UDP-N-acetylmuramoyl-L-alanyl-gamma-D-glutamyl-meso-2,6-diaminopimelate + D-Alanyl-D-alanine <=> ADP + Orthophosphate + UDP-N-acetylmuramoyl-L-alanyl-D-glutamyl-6-carboxy-L-lysyl-D-alanyl-D-alanine (R04617, EC 6.3.2.10). Catalysed by UDP-N-acetylmuramoyl-tripeptide--D-alanyl-D-alanine ligase: N838_27335.
  UDP-N-acetylmuramoyl-L-alanyl-D-glutamyl-6-carboxy-L-lysyl-D-alanyl-D-alanine + di-trans,poly-cis-Undecaprenyl phosphate => Undecaprenyl-diphospho-N-acetylmuramoyl-L-alanyl-D-glutamyl-meso-2,6-diaminopimeloyl-D-alanyl-D-alanine. UDP-N-acetylmuramoyl-L-alanyl-D-glutamyl-6-carboxy-L-lysyl-D-alanyl-D-alanine + di-trans,poly-cis-Undecaprenyl phosphate <=> UMP + Undecaprenyl-diphospho-N-acetylmuramoyl-L-alanyl-D-glutamyl-meso-2,6-diaminopimeloyl-D-alanyl-D-alanine (R05630, EC 2.7.8.13). Catalysed by phospho-N-acetylmuramoyl-pentapeptide-transferase: N838_27340.
  Undecaprenyl-diphospho-N-acetylmuramoyl-L-alanyl-D-glutamyl-meso-2,6-diaminopimeloyl-D-alanyl-D-alanine => Undecaprenyl-diphospho-N-acetylmuramoyl-(N-acetylglucosamine)-L-alanyl-D-glutamyl-meso-2,6-diaminopimeloyl-D-alanyl-D-alanine. Undecaprenyl-diphospho-N-acetylmuramoyl-L-alanyl-D-glutamyl-meso-2,6-diaminopimeloyl-D-alanyl-D-alanine + UDP-N-acetyl-alpha-D-glucosamine <=> Undecaprenyl-diphospho-N-acetylmuramoyl-(N-acetylglucosamine)-L-alanyl-D-glutamyl-meso-2,6-diaminopimeloyl-D-alanyl-D-alanine + UDP (R05032, EC 2.4.1.227). Catalysed by UDP-N-acetylglucosamine--N-acetylmuramyl-(pentapeptide) pyrophosphoryl-undecaprenol N-acetylglucosamine transferase: murG.
  UDP-N-acetyl-3-(1-carboxyvinyl)-D-glucosamine => UDP-N-acetylmuramate. UDP-N-acetylmuramate + NADP+ <=> UDP-N-acetyl-3-(1-carboxyvinyl)-D-glucosamine + NADPH + H+ (R03192, EC 1.3.1.98). Catalysed by UDP-N-acetylmuramate dehydrogenase: murB.
  D-Alanine <=> D-Alanyl-D-alanine. ATP + 2 D-Alanine <=> ADP + Orthophosphate + D-Alanyl-D-alanine (R01150, EC 6.3.2.4). Catalysed by D-alanine-D-alanine ligase: N838_27375.
  trans,trans-Farnesyl diphosphate => di-trans,poly-cis-Undecaprenyl diphosphate. trans,trans-Farnesyl diphosphate + 8 Isopentenyl diphosphate <=> di-trans,poly-cis-Undecaprenyl diphosphate + 8 Diphosphate (R06447, EC 2.5.1.31). Catalysed by undecaprenyl diphosphate synthase: uppS (N838_31575).
  di-trans,poly-cis-Undecaprenyl diphosphate => di-trans,poly-cis-Undecaprenyl phosphate. di-trans,poly-cis-Undecaprenyl diphosphate + H2O <=> di-trans,poly-cis-Undecaprenyl phosphate + Orthophosphate (R05627, EC 3.6.1.27). Catalysed by undecaprenyl-diphosphatase: N838_32665, N838_05390; undecaprenyl-diphosphatase: N838_22605.

[Other genes on the map]
  mtgA (N838_32880): monofunctional biosynthetic peptidoglycan transglycosylase [K03814; EC 2.4.99.28]
  N838_10165: penicillin-binding protein 1A [K05366; EC 2.4.99.28, 3.4.16.4]
  mrcB (N838_11185): penicillin-binding protein 1B [K05365; EC 2.4.99.28, 3.4.16.4]
  mrdA (N838_02240): penicillin-binding protein 2 [K05515; EC 3.4.16.4]
  N838_27330: penicillin-binding protein 2 [K03587; EC 3.4.16.4]
  N838_26070: penicillin-binding protein 2 [K05364]
  N838_02200: D-alanyl-D-alanine carboxypeptidase [K07258; EC 3.4.16.4]
  dacB (N838_21480): D-alanyl-D-alanine carboxypeptidase/D-alanyl-D-alanine-endopeptidase [K07259; EC 3.4.16.4, 3.4.21.-]
  N838_07885: peptidase S13 [K07259; EC 3.4.16.4, 3.4.21.-]
